# Ascorbate and aldarate metabolism - Lacticaseibacillus chiayiensis
KEGG pathway lchi00053
Organism: Lacticaseibacillus chiayiensis (Prokaryotes > Bacteria > Bacilli > Lacticaseibacillus)
Genes are placed on KEGG's reference pathway by orthology. The organism may not use every step.
Class: Metabolism > Carbohydrate metabolism

[Reactions]
- beta-D-Glucuronoside => D-Glucuronate. H2O + beta-D-Glucuronoside <=> D-Glucuronate + Alcohol (R01478, EC 3.2.1.31). Catalysed by beta-glucuronidase: uidA (KG086_00180).
- Ascorbate => L-Ascorbate 6-phosphate. Protein N(pi)-phospho-L-histidine + Ascorbate <=> Protein histidine + L-Ascorbate 6-phosphate (R07671, EC 2.7.1.194). Catalysed by ascorbate PTS system EIIA or EIIAB component: KG086_01660; ascorbate PTS system EIIB component: KG086_01490, KG086_01665; ascorbate PTS system EIIC component: KG086_01495, KG086_01670.
